Upstream protein: CNKSR3
Organism: Homo sapiens
Modification: phosphorylation
Evidence: text mining, prediction, high-throughput screens or automatic expansion of pathway diagrams; not curated as such by hand; the effect may be indirect
Protein name: Connector enhancer of kinase suppressor of ras 3

Proteins and sites reported downstream:
1. PXN: Tyr118 [REACH; PMID 33823745]
2. SENP2: Thr369 [REACH; PMID 33304925]